Organism: Amborella trichopoda
Source: MapMan bin assignment (PLAZA 5.0)

Genes assigned to this bin (1):
- ATR1127G111

MapMan bin: Photosynthesis > photophosphorylation > chlororespiration > NADH dehydrogenase-like (NDH) complex > subcomplex A > component NdhN
Identifier: 1.1.8.1.2.7
Parent bin: Photosynthesis > photophosphorylation > chlororespiration > NADH dehydrogenase-like (NDH) complex > subcomplex A
